# Cellular respiration > oxidative phosphorylation > NADH dehydrogenase complex > non-core modules > component P2

Organism: Calamus simplicifolius
Source: MapMan bin assignment (PLAZA 5.0)

Genes assigned to this bin (1):
- CALSI_Maker00033744

Identifier: 2.4.1.4.9
Parent bin: Cellular respiration > oxidative phosphorylation > NADH dehydrogenase complex > non-core modules
